Carbamoyl phosphate degradation in Soehngenia longivitae

Class: Metabolic intermediate metabolism. Proteins placed by automatic annotation (unreviewed entries).

Sub-pathway: CO(2) and NH(3) from carbamoyl phosphate
Step 1 of 1: carbamate kinase (EC 2.7.2.2). Genes: arcC (E4100_01885, A0A4Z0D941)
  hydrogencarbonate + NH4(+) + ATP = carbamoyl phosphate + ADP + H2O + H(+) [RHEA:10152]
